Pathway: Cornified envelope formation - Roseovarius mucosus
KEGG pathway rmm04382
Organism: Roseovarius mucosus (Prokaryotes > Bacteria > Alphaproteobacteria > Roseovarius)
Projected from a reference pathway through KEGG orthologs, so not all of it need apply to this organism.
Only part of this genome's gene assignments is listed here.
Class: Organismal Systems > Development and regeneration

[Genes]
  bioF (ROSMUCSMR3_00102): serine palmitoyltransferase [K00654; EC 2.3.1.50]
  hutH (ROSMUCSMR3_01591): histidine ammonia-lyase [K01745; EC 4.3.1.3]
